# Endometrial cancer - Echinops telfairi (small Madagascar hedgehog)
KEGG pathway etf05213
Organism: Echinops telfairi (small Madagascar hedgehog) (Eukaryotes > Animals > Mammals > other Eutheria)
Genes are placed on KEGG's reference pathway by orthology. The organism may not use every step.
Class: Human Diseases > Cancer: specific types

Interactions and regulation (reference wiring, genes placed by orthology)
Key: -> activation, -| inhibition, => induced expression, =| repressed expression, --- binding, -+- dissociation, ..> indirect effect, -/- lost interaction, ... state change.
EGF -> EGFR
EGFR -> PIK3CD group (PIK3CD, PIK3CA, PIK3CB, PIK3R1, PIK3R2, 101657368 [PIK3R1_2_3]); GRB2
GRB2 -> SOS2/SOS1
SOS2/SOS1 -> HRAS group (HRAS, KRAS, NRAS, 101649328 [NRAS])
HRAS group -> BRAF/RAF1/ARAF
BRAF/RAF1/ARAF -> MAP2K1/MAP2K2 (phosphorylation)
MAP2K1/MAP2K2 -> MAPK3/MAPK1 (phosphorylation)
MAPK3/MAPK1 -> ELK1 (phosphorylation)
PIK3CD group is linked to PDPK1 and ILK via Phosphatidylinositol-3,4,5-trisphosphate
ILK -> AKT2/AKT1/AKT3 (phosphorylation)
AKT2/AKT1/AKT3 -| CASP9; BAD; FOXO3 (phosphorylation)
PDPK1 -> AKT2/AKT1/AKT3 (phosphorylation)
KRAS -> BRAF/RAF1/ARAF
the complex of AXIN1/AXIN2 + GSK3B + APC2/APC -/- CTNNB1
CTNNB1 -> TCF7 group (TCF7, TCF7L1, TCF7L2, LEF1)
TCF7 group => MYC; CCND1
TP53/101647784 [TP53] -/- CDKN1A; GADD45A/GADD45B/GADD45G; BAX; BAK1; DDB2; POLK

Genes
PIK3CD (101640675): phosphatidylinositol 4,5-bisphosphate 3-kinase catalytic subunit delta isoform [K00922; EC 2.7.1.153]
PIK3CA (101641853): phosphatidylinositol 4,5-bisphosphate 3-kinase catalytic subunit alpha isoform [K00922; EC 2.7.1.153]
PIK3CB (101654217): phosphatidylinositol 4,5-bisphosphate 3-kinase catalytic subunit beta isoform [K00922; EC 2.7.1.153]
APC2 (101640142): adenomatous polyposis coli protein 2 isoform X4 [K02085]
APC (101656287): adenomatous polyposis coli protein isoform X3 [K02085]
CTNNB1 (101656388): catenin beta-1 [K02105]
AXIN1 (101647742): axin-1 [K02157]
BAD (101658729): bcl2-associated agonist of cell death [K02158]
BAX (101646711): apoptosis regulator BAX [K02159]
TCF7 (101657040): transcription factor 7 isoform X2 [K02620]
PIK3R1 (101655654): phosphatidylinositol 3-kinase regulatory subunit alpha isoform X1 [K02649]
101657368: phosphoinositide-3-kinase regulatory subunit alpha/beta/delta [K02649]
PIK3R2 (101659995): phosphatidylinositol 3-kinase regulatory subunit beta [K02649]
HRAS (101663997): GTPase HRas isoform X1 [K02833]
GSK3B (101657537): glycogen synthase kinase-3 beta isoform X1 [K03083; EC 2.7.11.26]
SOS2 (101646109): son of sevenless homolog 2 [K03099]
SOS1 (101649001): son of sevenless homolog 1 isoform X1 [K03099]
POLK (101646356): DNA polymerase kappa isoform X1 [K03511; EC 2.7.7.7]
EGF (101645300): pro-epidermal growth factor [K04357]
EGFR (101652848): epidermal growth factor receptor [K04361; EC 2.7.10.1]
GRB2 (101660259): growth factor receptor-bound protein 2 isoform X1 [K04364]
BRAF (101657046): serine/threonine-protein kinase B-raf isoform X3 [K04365; EC 2.7.11.1]
RAF1 (101656360): RAF proto-oncogene serine/threonine-protein kinase isoform X3 [K04366; EC 2.7.11.1]
MAP2K1 (101650474): dual specificity mitogen-activated protein kinase kinase 1 [K04368; EC 2.7.12.2]
MAP2K2 (101643986): dual specificity mitogen-activated protein kinase kinase 2 [K04369; EC 2.7.12.2]
MAPK3 (101648971): mitogen-activated protein kinase 3 [K04371; EC 2.7.11.24]
MAPK1 (101661786): mitogen-activated protein kinase 1 [K04371; EC 2.7.11.24]
ELK1 (101647149): ETS domain-containing protein Elk-1 [K04375]
MYC (101649029): myc proto-oncogene protein isoform X3 [K04377]
AXIN2 (101646063): axin-2 [K04385]
CASP9 (101659735): caspase-9 [K04399; EC 3.4.22.62]
GADD45A (101641486): growth arrest and DNA damage-inducible protein GADD45 alpha [K04402]
GADD45B (101650390): growth arrest and DNA damage-inducible protein GADD45 beta [K04402]
GADD45G (101660000): growth arrest and DNA damage-inducible protein GADD45 gamma [K04402]
101647784: LOW QUALITY PROTEIN: cellular tumor antigen p53-like [K04451]
TP53 (101656530): cellular tumor antigen p53 [K04451]
AKT2 (101643102): RAC-beta serine/threonine-protein kinase [K04456; EC 2.7.11.1]
AKT1 (101649881): RAC-alpha serine/threonine-protein kinase [K04456; EC 2.7.11.1]
AKT3 (101655315): RAC-gamma serine/threonine-protein kinase isoform X1 [K04456; EC 2.7.11.1]
TCF7L1 (101655177): transcription factor 7-like 1 [K04490]
TCF7L2 (101657493): transcription factor 7-like 2 isoform X1 [K04491]
LEF1 (101645834): lymphoid enhancer-binding factor 1 [K04492]
CCND1 (101657154): G1/S-specific cyclin-D1 [K04503]
ERBB2 (101647544): receptor tyrosine-protein kinase erbB-2 [K05083; EC 2.7.10.1]
CDH1 (101662126): cadherin-1 [K05689]
CTNNA1 (101641349): catenin alpha-1 [K05691]
CTNNA2 (101652450): catenin alpha-2 isoform X3 [K05691]
ILK (101652908): integrin-linked protein kinase isoform X1 [K06272; EC 2.7.11.1]
PDPK1 (101661509): 3-phosphoinositide-dependent protein kinase 1 [K06276; EC 2.7.11.1]
CDKN1A (101660587): cyclin-dependent kinase inhibitor 1 [K06625]
KRAS (101639926): GTPase KRas isoform X3 [K07827]
101649328: GTPase NRas-like [K07828]
NRAS (101653520): GTPase NRas [K07828]
MLH1 (101642555): DNA mismatch repair protein MLH1 [K08734]
ARAF (101648298): serine/threonine-protein kinase A-Raf isoform X1 [K08845; EC 2.7.11.1]
FOXO3 (101659823): forkhead box protein O3 [K09408]
DDB2 (101659849): DNA damage-binding protein 2 isoform X1 [K10140]
BAK1 (101656097): bcl-2 homologous antagonist/killer [K14021]
